Organism: Xenopus tropicalis

Inferred computationally, by protein orthology, from the curated human pathway; names of forms and residue numbers follow that pathway's proteins.

Steps:

1. p-Y-IRS1,p-Y-IRS2 bind PI3K
Equation: PI3K + p-Y-IRS1,p-Y-IRS2 -> p-Y-IRS1,p-Y-IRS2:PI3K
Takes place in: cytosol
Where:
  PI3K = complex of PI3K-catalytic subunit, PI3K-regulatory subunit
  PI3K-catalytic subunit = any of PIK3CA, PIK3CB
  PI3K-regulatory subunit = any of PIK3R1, PIK3R2
  p-Y-IRS1,p-Y-IRS2 = any of p-Y-IRS1, p-Y-IRS2
  p-Y-IRS1: with O4'-phospho-L-tyrosine
  p-Y-IRS2: with O4'-phospho-L-tyrosine
  p-Y-IRS1,p-Y-IRS2:PI3K = complex of PI3K, p-Y-IRS1,p-Y-IRS2
PMID: 11063744
Follows, from another pathway: Dissociation of IRS-P from insulin receptor; IGF1,2:p-Y1161,1165,1166-IGF1R phosphorylates IRS1,2,4
Leads on, in another pathway, to: PI3K-containing complexes phosphorylate PIP2 to PIP3

Members (sub-pathways included) (34): A0A803JX40, fgf1, fgf10, fgf16, fgf19, fgf2, fgf22, fgf23.2, fgf3, fgf4, fgf5, fgf6, fgf8, fgf9, fgfr1, fgfr2, fgfr3, fgfr4, flt3, frs2, gab1, gab2, grb2, irs1, kl, klb, pde3b, pdpk1, pik3ca, pik3cb, pik3r1, pik3r2, ptpn11, sos1

Pathway: IRS-mediated signalling
Reactome R-XTR-112399

Parent pathway: Insulin receptor signalling cascade; IRS-related events triggered by IGF1R
Contains the pathways:
- SOS-mediated signalling
- PI3K Cascade